Phosphonate and phosphinate metabolism - Celeribacter ethanolicus
KEGG pathway ceh00440
Organism: Celeribacter ethanolicus (Prokaryotes > Bacteria > Alphaproteobacteria > Celeribacter)
The steps and any description are KEGG's general ones. This genome's genes are matched to them by orthology.
Class: Metabolism > Metabolism of other amino acids

[Reactions]
  Methylphosphonate => alpha-D-Ribose 1-methylphosphonate 5-triphosphate. ATP + Methylphosphonate <=> alpha-D-Ribose 1-methylphosphonate 5-triphosphate + Adenine (R10185, EC 2.7.8.37). Catalysed by alpha-D-ribose 1-methylphosphonate 5-triphosphate synthase subunit PhnL: phnL (CEW89_16405); alpha-D-ribose 1-methylphosphonate 5-triphosphate synthase subunit PhnI: CEW89_16385; alpha-D-ribose 1-methylphosphonate 5-triphosphate synthase subunit PhnH: CEW89_16380; alpha-D-ribose 1-methylphosphonate 5-triphosphate synthase subunit PhnG: phnG (CEW89_16375).
  alpha-D-Ribose 1-methylphosphonate 5-triphosphate => alpha-D-Ribose 1-methylphosphonate 5-phosphate. alpha-D-Ribose 1-methylphosphonate 5-triphosphate + H2O <=> alpha-D-Ribose 1-methylphosphonate 5-phosphate + Diphosphate (R10186, EC 3.6.1.63). Catalysed by alpha-D-ribose 1-methylphosphonate 5-triphosphate diphosphatase: CEW89_16365, CEW89_16420.
  alpha-D-Ribose 1-methylphosphonate 5-phosphate => Methane + alpha-D-Ribose 1,2-cyclic phosphate 5-phosphate. alpha-D-Ribose 1-methylphosphonate 5-phosphate + S-Adenosyl-L-methionine + Reduced acceptor <=> alpha-D-Ribose 1,2-cyclic phosphate 5-phosphate + Methane + L-Methionine + 5'-Deoxyadenosine + Acceptor (R10204, EC 4.7.1.1). Catalysed by alpha-D-ribose 1-methylphosphonate 5-phosphate C-P lyase: CEW89_16390.
  alpha-D-Ribose 1,2-cyclic phosphate 5-phosphate => D-Ribose 1,5-bisphosphate. alpha-D-Ribose 1,2-cyclic phosphate 5-phosphate + H2O <=> D-Ribose 1,5-bisphosphate (R10205, EC 3.1.4.55). Catalysed by phosphoribosyl 1,2-cyclic phosphate phosphodiesterase: CEW89_00465.
